Pathway: Endocytosis - Tetrahymena thermophila
KEGG pathway tet04144
Organism: Tetrahymena thermophila (Eukaryotes > Protists > Alveolates > Ciliates)
Projected from a reference pathway through KEGG orthologs, so not all of it need apply to this organism.
Class: Cellular Processes > Transport and catabolism

Endocytosis is a mechanism for cells to remove ligands, nutrients, and plasma membrane (PM) proteins, and lipids from the cell surface, bringing them into the cell interior. Transmembrane proteins entering through clathrin-dependent endocytosis (CDE) have sequences in their cytoplasmic domains that bind to the APs (adaptor-related protein complexes) and enable their rapid removal from the PM. In addition to APs and clathrin, there are numerous accessory proteins including dynamin. Depending on the various proteins that enter the endosome membrane, these cargoes are sorted to distinct destinations. Some cargoes, such as nutrient receptors, are recycled back to the PM. Ubiquitylated membrane proteins, such as activated growth-factor receptors, are sorted into intraluminal vesicles and eventually end up in the lysosome lumen via multivesicular endosomes (MVEs). There are distinct mechanisms of clathrin-independent endocytosis (CIE) depending upon the cargo and the cell type.

Interactions and regulation (reference wiring, genes placed by orthology):
  TTHERM_00079720 [CHMP5] binds TTHERM_00036960 [VPS4] group (TTHERM_00036960 [VPS4], TTHERM_00670300 [VPS4], TTHERM_00989490 [VPS4], TTHERM_01128570 [VPS4]).
  TTHERM_00239080 [CHMP1]/TTHERM_00389800 [CHMP1] binds TTHERM_00036960 [VPS4] group and TTHERM_00194250 [CHMP2A].

Genes:
  TTHERM_000310529: phosphatidylinositol 4-phosphate 5-kinase [K00889; EC 2.7.1.68]
  TTHERM_00149640: phosphatidylinositol 4-phosphate 5-kinase [K00889; EC 2.7.1.68]
  TTHERM_00467410: phosphatidylinositol 4-phosphate 5-kinase [K00889; EC 2.7.1.68]
  TTHERM_00471898: phosphatidylinositol 4-phosphate 5-kinase [K00889; EC 2.7.1.68]
  TTHERM_00600820: phosphatidylinositol 4-phosphate 5-kinase [K00889; EC 2.7.1.68]
  TTHERM_01075790: phosphatidylinositol 4-phosphate 5-kinase [K00889; EC 2.7.1.68]
  TTHERM_01125130: phosphatidylinositol 4-phosphate 5-kinase [K00889; EC 2.7.1.68]
  TTHERM_01457080: phosphatidylinositol 4-phosphate 5-kinase [K00889; EC 2.7.1.68]
  TTHERM_00048790: phospholipase d1 [K01115; EC 3.1.4.4]
  TTHERM_00187130: phospholipase d1 [K01115; EC 3.1.4.4]
  TTHERM_00327420: phospholipase d1 [K01115; EC 3.1.4.4]
  TTHERM_00827020: phospholipase d1 [K01115; EC 3.1.4.4]
  TTHERM_00275740: clathrin heavy chain [K04646]
  TTHERM_00896070: adaptin amine-terminal region family protein [K11824]
  TTHERM_00577030: clathrin adapter protein AP-1, mu subunit [K11826]
  TTHERM_00327270: clathrin assembly small subunit protein [K11827]
  TTHERM_00576900: senescence-associated protein [K19366]
  TTHERM_00649270: senescence-associated protein [K19366]
  TTHERM_00856680: senescence-associated protein [K19366]
  TTHERM_00077060: hypothetical protein [K23612]
  TTHERM_00418590: WH1 domain protein [K23612]
  TTHERM_00310470: actin [K17260]
  TTHERM_00442100: actin [K18584]
  TTHERM_00354830: actin-related protein 2/3 complex subunit 1A/1B [K05757]
  TTHERM_00053820: Arp2/3 complex 34 kDa subunit [K05758]
  TTHERM_00406600: ARP2/3 complex ARPC3, 21 kDa subunit [K05756]
  TTHERM_00857810: ARP2/3 complex 20 kDa subunit (ARPC4) [K05755]
  TTHERM_00105110: heat shock 70 kDa protein [K03283]
  TTHERM_00125640: heat shock 70 kDa protein [K03283]
  TTHERM_00558440: heat shock 70 kDa protein [K03283]
  TTHERM_01044390: heat shock 70 kDa protein [K03283]
  TTHERM_01080440: heat shock 70 kDa protein [K03283]
  TTHERM_00221180: hypothetical protein [K18465]
  TTHERM_00145500: hereditary spastic paraplegia protein strumpellin protein [K18464]
  TTHERM_00766470: WASH complex WAHD domain protein [K18461]
  TTHERM_000113219: F-actin capping protein alpha subunit [K10364]
  TTHERM_00784430: F-actin-capping protein subunit beta [K10365]
  TTHERM_00047630: vacuolar protein sorting-associated protein [K18467]
  TTHERM_01124000: vacuolar protein sorting-associated protein 26 containing protein [K18466]
  TTHERM_00295120: vacuolar protein sorting-associated protein 35 containing protein [K18468]
  TTHERM_00324420: ubiquitin carboxy-terminal hydrolase [K11839; EC 3.4.19.12]
  TTHERM_00445960: ubiquitin carboxy-terminal hydrolase [K11839; EC 3.4.19.12]
  TTHERM_00757780: ubiquitin carboxy-terminal hydrolase [K11839; EC 3.4.19.12]
  TTHERM_00470810: small guanosine triphosphatase family (GTPase)-like Ras family protein [K07897; EC 3.6.5.2]
  TTHERM_01132890: tumor susceptibility protein, putative [K12183]
  TTHERM_00449090: EAP30/Vps36 family protein [K12188]
  TTHERM_00155350: vacuolar protein sorting-associated protein [K12190]
  TTHERM_00532600: ESCRT-II complex subunit [K12189]
  TTHERM_00055970: SNF7 family protein [K12193]
  TTHERM_00194250: SNF7 family protein [K12191]
  TTHERM_00036960: vacuolar protein sorting-associated protein 4b [K12196]
  TTHERM_00670300: AAA family ATPase [K12196]
  TTHERM_00989490: AAA-type ATPase [K12196]
  TTHERM_01128570: AAA family ATPase [K12196]
  TTHERM_00239080: SNF7 family protein [K12197]
  TTHERM_00389800: SNF7 family protein [K12197]
  TTHERM_00079720: SNF7 family protein [K12198]
  TTHERM_00131180: alix V-shaped domain binding to HIV protein [K12200]
  TTHERM_00138280: alix V-shaped domain binding to HIV protein [K12200]
  TTHERM_000263389: cyclic nucleotide-binding domain protein [K17917]
  TTHERM_00127270: PX-SNX-like domain protein [K17917]
  TTHERM_00155330: PX-SNX-like domain protein [K17917]
  TTHERM_00502220: PX-SNX8-Mvp1p-like protein [K17917]
  TTHERM_00939140: PX-SNX8-Mvp1p-like protein [K17917]
  TTHERM_00085660: vacuolar protein sorting-associated protein [K12479]
  TTHERM_00238980: kinesin motor catalytic domain protein [K10396; EC 5.6.1.3]
  TTHERM_00266230: kinesin motor catalytic domain protein [K10396; EC 5.6.1.3]
  TTHERM_00348290: kinesin motor catalytic domain protein [K10396; EC 5.6.1.3]
  TTHERM_00399210: kinesin motor catalytic domain protein [K10396; EC 5.6.1.3]
  TTHERM_00442160: kinesin motor catalytic domain protein [K10396; EC 5.6.1.3]
  TTHERM_00444350: kinesin motor catalytic domain protein [K10396; EC 5.6.1.3]
  TTHERM_01035660: kinesin motor catalytic domain protein [K10396; EC 5.6.1.3]
  TTHERM_00564250: ARF GTPase activator [K12486]
  TTHERM_01285920: GTP-ase activating protein for Arf containing protein [K12489]
  TTHERM_000486239: ARF GTPase activator [K12492]
  TTHERM_00129050: ARF GTPase activator [K12492]
  TTHERM_00158190: ARF GTPase activator [K12493]
  TTHERM_00402039: Rab-GTPase-TBC domain protein [K18442]
  TTHERM_00569500: guanine nucleotide exchange factor [K18442]
  TTHERM_00732790: Sec7 domain protein [K18442]
  TTHERM_00895780: Sec7 domain protein [K18442]
  TTHERM_01082910: Sec7 domain protein [K18442]
  TTHERM_00219070: ADP-ribosylation factor(Arf)/Arf-like (Arl) small GTPase family protein [K07937]
  TTHERM_00253467: ADP-ribosylation factor [K07937]
  TTHERM_00499720: soluble GTPase with A role in regulation of membrane traffic and potassium influx, Arl1p protein [K07937]
  TTHERM_00696970: ADP-ribosylation factor(Arf)/Arf-like (Arl) small GTPase family protein [K07937]
  TTHERM_00735240: ADP-ribosylation factor(Arf)/Arf-like (Arl) small GTPase family protein [K07937]
  TTHERM_00777040: ADP-ribosylation factor 1 [K07940]

Compounds on the reference map, across all species:
GDP; GTP; 1-Phosphatidyl-1D-myo-inositol 3-phosphate; 1-Phosphatidyl-D-myo-inositol 4,5-bisphosphate; Phosphatidylinositol-3,4,5-trisphosphate; 1-Phosphatidyl-1D-myo-inositol 3,5-bisphosphate

Related pathways:
  Phosphatidylinositol signaling system; SNARE interactions in vesicular transport; Lysosome
